Organism: Paracoccus sulfuroxidans. Proteins placed by automatic annotation (unreviewed entries).

Sub-pathway: dTMP from thymine
Step 1 of 2: thymidine phosphorylase (EC 2.4.2.4); pyrimidine-nucleoside phosphorylase (EC 2.4.2.2). Genes: deoA (IQ24_01566, A0A562NS78)
  thymidine + phosphate = 2-deoxy-alpha-D-ribose 1-phosphate + thymine [RHEA:16037]

Pathway: dTMP biosynthesis via salvage pathway (pyrimidine metabolism) in Paracoccus sulfuroxidans.
